Organism: Lichenicoccus roseus. Proteins placed by automatic annotation (unreviewed entries).

Sub-pathway: 2-hydroxy-3-oxosuccinate from L-tartrate
Step 1 of 1: tartrate dehydrogenase (EC 1.1.1.93); tartrate decarboxylase (EC 4.1.1.73); D-malate dehydrogenase (decarboxylating) (EC 1.1.1.83). Genes: FE263_13055 (A0A5R9J3B7)
  tartrate + NAD(+) = 2-hydroxy-3-oxosuccinate + NADH + H(+) [RHEA:18853]
  (2R,3R)-tartrate + H(+) = (R)-glycerate + CO2 [RHEA:13317]
  (R)-malate + NAD(+) = pyruvate + CO2 + NADH [RHEA:18365]
  (2R,3S)-tartrate + NAD(+) = 2-hydroxy-3-oxosuccinate + NADH + H(+) [RHEA:16457]
  (2R,3R)-tartrate + NAD(+) = 2-hydroxy-3-oxosuccinate + NADH + H(+) [RHEA:15209]

Pathway: tartrate degradation (carbohydrate acid metabolism) in Lichenicoccus roseus.
